Ribosome 50S subunit in Candidatus Methanoplasma termitum MpT1

Genome GCF_000800805.1 (Thermoplasmatota); 18 of 33 orthologous groups present.

- RplA, Ribosomal protein L1 (COG0081): Mpt1_RS05935 (WP_048113079.1, 212 aa)
- RplB, Ribosomal protein L2 (COG0090): Mpt1_RS04740 (WP_048112676.1, 230 aa)
- RplC, Ribosomal protein L3 (COG0087): Mpt1_RS04755 (WP_048112680.1, 332 aa)
- RplD, Ribosomal protein L4 (COG0088): Mpt1_RS04750 (WP_048112679.1, 256 aa)
- RplE, Ribosomal protein L5 (COG0094): Mpt1_RS04685 (WP_048112655.1, 169 aa)
- RplF, Ribosomal protein L6P/L9E (COG0097): Mpt1_RS04670 (WP_048112649.1, 183 aa)
- RplJ, Ribosomal protein L10 (COG0244): Mpt1_RS05930 (WP_048113077.1, 337 aa)
- RplK, Ribosomal protein L11 (COG0080): Mpt1_RS05945 (WP_048113087.1, 158 aa)
- RplM, Ribosomal protein L13 (COG0102): Mpt1_RS00210 (WP_048113531.1, 141 aa)
- RplN, Ribosomal protein L14 (COG0093): Mpt1_RS04700 (WP_048112661.1, 132 aa)
- RplO, Ribosomal protein L15 (COG0200): Mpt1_RS04640 (WP_048112634.1, 140 aa)
- RplP, Ribosomal protein L16/L10AE (COG0197): Mpt1_RS00875 (WP_048111404.1, 172 aa)
- RplR, Ribosomal protein L18 (COG0256): Mpt1_RS04655 (WP_048112640.1, 166 aa)
- RplV, Ribosomal protein L22 (COG0091): Mpt1_RS04730 (WP_048112672.1, 151 aa)
- RplW, Ribosomal protein L23 (COG0089): Mpt1_RS04745 (WP_048113865.1, 93 aa)
- RplX, Ribosomal protein L24 (COG0198): Mpt1_RS04695 (WP_048112659.1, 124 aa)
- RpmC, Ribosomal protein L29 (COG0255): Mpt1_RS04720 (WP_048112669.1, 67 aa)
- RpmD, Ribosomal protein L30/L7E (COG1841): Mpt1_RS04645 (WP_048112636.1, 154 aa)
Not found in this genome: RplI (COG0359), RplL (COG0222), RplQ (COG0203), RplS (COG0335), RplT (COG0292), RplU (COG0261), RplY (COG1825), RpmA (COG0211), RpmB (COG0227), RpmE (COG0254), RpmF (COG0333), RpmG (COG0267), RpmH (COG0230), RpmI (COG0291), RpmJ (COG0257)
